# Cysteine and methionine metabolism - Vibrio sp. EJY3
KEGG pathway vej00270
Organism: Vibrio sp. EJY3 (Prokaryotes > Bacteria > other Gammaproteobacteria > Vibrio)
Derived from the reference map by orthology, which does not show that the pathway is active here.
Class: Metabolism > Amino acid metabolism

Methionine biosynthesis, aspartate => homoserine => methionine (module M00017, complete in this genome)
(1) L-Aspartate => 4-Phospho-L-aspartate. ATP + L-Aspartate <=> ADP + 4-Phospho-L-aspartate (R00480, EC 2.7.2.4). Catalysed by aspartate kinase: VEJY3_07975, VEJY3_13145, VEJY3_13915; bifunctional aspartokinase / homoserine dehydrogenase 1: thrA (VEJY3_02230); bifunctional aspartokinase / homoserine dehydrogenase 2: metL (VEJY3_14130).
(2) 4-Phospho-L-aspartate => L-Aspartate 4-semialdehyde. L-Aspartate 4-semialdehyde + Orthophosphate + NADP+ <=> 4-Phospho-L-aspartate + NADPH + H+ (R02291, EC 1.2.1.11). Catalysed by aspartate-semialdehyde dehydrogenase: VEJY3_11020, VEJY3_11290.
(3) L-Aspartate 4-semialdehyde <=> L-Homoserine. L-Homoserine + NAD+ <=> L-Aspartate 4-semialdehyde + NADH + H+ (R01773, EC 1.1.1.3). Catalysed by bifunctional aspartokinase / homoserine dehydrogenase 1: thrA; bifunctional aspartokinase / homoserine dehydrogenase 2: metL. Alternatively: L-Homoserine + NADP+ <=> L-Aspartate 4-semialdehyde + NADPH + H+ (R01775, EC 1.1.1.3). Catalysed by bifunctional aspartokinase / homoserine dehydrogenase 1: thrA; bifunctional aspartokinase / homoserine dehydrogenase 2: metL.
(4) L-Homoserine <=> O-Succinyl-L-homoserine. Succinyl-CoA + L-Homoserine <=> CoA + O-Succinyl-L-homoserine (R01777, EC 2.3.1.46). Catalysed by homoserine O-succinyltransferase/O-acetyltransferase: VEJY3_08210.
(5) O-Succinyl-L-homoserine => L-Cystathionine. O-Succinyl-L-homoserine + L-Cysteine <=> L-Cystathionine + Succinate (R03260, EC 2.5.1.48). Catalysed by cystathionine gamma-synthase: VEJY3_14135.
(6) From the product of step 3: L-Homoserine => O-Phospho-L-homoserine. ATP + L-Homoserine <=> ADP + O-Phospho-L-homoserine (R01771, EC 2.7.1.39). Catalysed by homoserine kinase: VEJY3_02235.
(7) O-Phospho-L-homoserine => L-Cystathionine. Reaction R13363. No gene is listed for this step.
(8) L-Cystathionine => L-Homocysteine. L-Cystathionine + H2O <=> L-Homocysteine + Ammonia + Pyruvate (R01286, EC 4.4.1.13). Catalysed by cysteine-S-conjugate beta-lyase: VEJY3_05755; cysteine-S-conjugate beta-lyase: VEJY3_21406.
(9) L-Homocysteine => L-Methionine. 5-Methyltetrahydrofolate + L-Homocysteine <=> Tetrahydrofolate + L-Methionine (R00946, EC 2.1.1.13). Catalysed by 5-methyltetrahydrofolate--homocysteine methyltransferase: metH (VEJY3_13920). Alternatively: 5-Methyltetrahydropteroyltri-L-glutamate + L-Homocysteine <=> Tetrahydropteroyltri-L-glutamate + L-Methionine (R04405, EC 2.1.1.14). Catalysed by 5-methyltetrahydropteroyltriglutamate--homocysteine methyltransferase: VEJY3_10335, VEJY3_18501.

Cysteine biosynthesis, serine => cysteine (module M00021, complete in this genome)
(1) L-Serine <=> O-Acetyl-L-serine. L-Serine + Acetyl-CoA <=> O-Acetyl-L-serine + CoA (R00586, EC 2.3.1.30). Catalysed by serine O-acetyltransferase: cysE (VEJY3_14430).
(2) O-Acetyl-L-serine + Hydrogen sulfide => L-Cysteine. O-Acetyl-L-serine + Hydrogen sulfide <=> L-Cysteine + Acetate (R00897, EC 2.5.1.47). Catalysed by cysteine synthase: VEJY3_03620, VEJY3_04330.

Cysteine biosynthesis, methionine => cysteine (module M00609, partly present)
(1) L-Methionine => S-Adenosyl-L-methionine. Orthophosphate + Diphosphate + S-Adenosyl-L-methionine <=> ATP + L-Methionine + H2O (R00177, EC 2.5.1.6). Catalysed by S-adenosylmethionine synthetase: VEJY3_08510, VEJY3_09090, VEJY3_13405.
(2) S-Adenosyl-L-methionine => S-Adenosyl-L-homocysteine. Reaction R10404. No gene is listed for this step.
(3) S-Adenosyl-L-homocysteine => S-Ribosyl-L-homocysteine. S-Adenosyl-L-homocysteine + H2O <=> S-Ribosyl-L-homocysteine + Adenine (R00194, EC 3.2.2.9). Catalysed by adenosylhomocysteine nucleosidase: VEJY3_02165.
(4) S-Ribosyl-L-homocysteine => L-Homocysteine. S-Ribosyl-L-homocysteine <=> (S)-4,5-Dihydroxypentane-2,3-dione + L-Homocysteine (R01291, EC 4.4.1.21). Catalysed by S-ribosylhomocysteine lyase: VEJY3_13095.
(5) L-Homocysteine => L-Cystathionine. Reaction R10305. No gene is listed for this step.
(6) L-Cystathionine <=> L-Cysteine. Reaction R01001. No gene is listed for this step.

Further reactions
- 5'-Methylthioadenosine => 5-Methylthio-D-ribose. 5'-Methylthioadenosine + H2O <=> Adenine + 5-Methylthio-D-ribose (R01401, EC 3.2.2.9). Catalysed by adenosylhomocysteine nucleosidase: VEJY3_02165.
- 5'-Methylthioadenosine => S-Methyl-5-thio-D-ribose 1-phosphate. 5'-Methylthioadenosine + Orthophosphate <=> Adenine + S-Methyl-5-thio-D-ribose 1-phosphate (R01402, EC 2.4.2.28). Catalysed by purine-nucleoside/S-methyl-5'-thioadenosine phosphorylase / adenosine deaminase: VEJY3_02530.
- 4-Methylthio-2-oxobutanoic acid => L-Methionine. 4-Methylthio-2-oxobutanoic acid + L-Glutamate <=> L-Methionine + 2-Oxoglutarate (R07396, EC 2.6.1.57). Catalysed by aromatic-amino-acid transaminase: VEJY3_10015, VEJY3_23021.
- Methanethiol => L-Methionine. O-Acetyl-L-homoserine + Methanethiol <=> L-Methionine + Acetate (R00651, EC 2.5.1.49). Catalysed by O-acetylhomoserine (thiol)-lyase: VEJY3_02870.
- L-Homoserine => O-Acetyl-L-homoserine. Acetyl-CoA + L-Homoserine <=> CoA + O-Acetyl-L-homoserine (R01776, EC 2.3.1.31). Catalysed by homoserine O-succinyltransferase/O-acetyltransferase: VEJY3_08210.
- O-Acetyl-L-homoserine => L-Homocysteine. O-Acetyl-L-homoserine + Hydrogen sulfide <=> L-Homocysteine + Acetate (R01287, EC 2.5.1.49). Catalysed by O-acetylhomoserine (thiol)-lyase: VEJY3_02870.
- O-Acetyl-L-homoserine => L-Homocysteine. O-Acetyl-L-homoserine + Thiosulfate + Thioredoxin + H+ <=> L-Homocysteine + Sulfite + Thioredoxin disulfide + Acetate (R02026). Catalysed by cystathionine gamma-synthase: VEJY3_14135; O-acetylhomoserine (thiol)-lyase: VEJY3_02870.
- O-Acetyl-L-homoserine => L-Cystathionine. O-Acetyl-L-homoserine + L-Cysteine <=> L-Cystathionine + Acetate (R03217, EC 2.5.1.48). Catalysed by cystathionine gamma-synthase: VEJY3_14135.
- O-Succinyl-L-homoserine => 2-Oxobutanoate. O-Succinyl-L-homoserine + H2O <=> 2-Oxobutanoate + Succinate + Ammonia (R00999, EC 2.5.1.48). Catalysed by cystathionine gamma-synthase: VEJY3_14135.
- 2-Oxobutanoate <=> (S)-2-Aminobutanoate. (S)-2-Aminobutanoate + 2-Oxoglutarate <=> 2-Oxobutanoate + L-Glutamate (R10991, EC 2.6.1.42). Catalysed by branched-chain amino acid aminotransferase: VEJY3_20266.
- (S)-2-Aminobutanoate => gamma-L-Glutamyl-L-2-aminobutyrate. ATP + L-Glutamate + (S)-2-Aminobutanoate <=> ADP + Orthophosphate + gamma-L-Glutamyl-L-2-aminobutyrate (R10993, EC 6.3.2.2). Catalysed by glutamate---cysteine ligase: VEJY3_13105.
- O-Succinyl-L-homoserine => L-Homocysteine. O-Succinyl-L-homoserine + Hydrogen sulfide <=> L-Homocysteine + Succinate (R01288, EC 2.5.1.48). Catalysed by cystathionine gamma-synthase: VEJY3_14135.
- L-Cysteine <=> Pyruvate. L-Cysteine + H2O <=> Hydrogen sulfide + Pyruvate + Ammonia (R00782, EC 4.4.1.13). Catalysed by cysteine-S-conjugate beta-lyase: VEJY3_05755; cysteine-S-conjugate beta-lyase: VEJY3_21406.
- 3-Sulfino-L-alanine => 3-Sulfinylpyruvate. 3-Sulfino-L-alanine + 2-Oxoglutarate <=> 3-Sulfinylpyruvate + L-Glutamate (R02619, EC 2.6.1.1). Catalysed by aspartate aminotransferase: VEJY3_19716.
- Mercaptopyruvate => 3-Mercaptolactate. 3-Mercaptolactate + NAD+ <=> Mercaptopyruvate + NADH + H+ (R03104, EC 1.1.1.27). Catalysed by L-lactate dehydrogenase: VEJY3_16266.
- Mercaptopyruvate => Pyruvate. Mercaptopyruvate + Thioredoxin <=> Hydrogen sulfide + Pyruvate + Thioredoxin disulfide (R03105, EC 2.8.1.2). Catalysed by thiosulfate/3-mercaptopyruvate sulfurtransferase: VEJY3_17746.
- L-Cysteine <=> Mercaptopyruvate. L-Cysteine + 2-Oxoglutarate <=> Mercaptopyruvate + Glutamate (R00896, EC 2.6.1.1). Catalysed by aspartate aminotransferase: VEJY3_19716.
- L-Cysteate <=> 3-Sulfopyruvate. L-Cysteate + 2-Oxoglutarate <=> 3-Sulfopyruvate + L-Glutamate (R02433, EC 2.6.1.1). Catalysed by aspartate aminotransferase: VEJY3_19716.
- L-Cysteine <=> D-Cysteine (R00903, EC 5.1.1.10). Catalysed by amino-acid racemase: VEJY3_08390.
- L-Cystine => Thiocysteine. L-Cystine + H2O <=> Pyruvate + Ammonia + Thiocysteine (R02408, EC 4.4.1.13). Catalysed by cysteine-S-conjugate beta-lyase: VEJY3_05755; cysteine-S-conjugate beta-lyase: VEJY3_21406.
- L-Serine => Dehydroalanine. L-Serine <=> Dehydroalanine + H2O (R00590, EC 4.3.1.17). Catalysed by L-serine dehydratase: VEJY3_09985, VEJY3_16616, VEJY3_21511, VEJY3_22786.
- O-Phospho-L-serine <=> 3-Phosphonooxypyruvate. O-Phospho-L-serine + 2-Oxoglutarate <=> 3-Phosphonooxypyruvate + L-Glutamate (R04173, EC 2.6.1.52). Catalysed by phosphoserine aminotransferase: VEJY3_06020.
- 3-Phosphonooxypyruvate <=> 3-Phospho-D-glycerate. 3-Phospho-D-glycerate + NAD+ <=> 3-Phosphonooxypyruvate + NADH + H+ (R01513, EC 1.1.1.95). Catalysed by D-3-phosphoglycerate dehydrogenase / 2-oxoglutarate reductase: VEJY3_13355.
- O-Phospho-L-serine => L-Cysteine. O-Phospho-L-serine + Hydrogen sulfide <=> L-Cysteine + Orthophosphate (R07274, EC 2.5.1.47). Catalysed by cysteine synthase: VEJY3_03620, VEJY3_04330.
- L-Methionine S-oxide => L-Methionine. L-Methionine + Thioredoxin disulfide + H2O <=> L-Methionine S-oxide + Thioredoxin (R02025, EC 1.8.4.14). Catalysed by L-methionine (R)-S-oxide reductase: VEJY3_07630.
- (2R)-3-Sulfolactate <=> 3-Sulfopyruvate. (2R)-3-Sulfolactate + NAD+ <=> 3-Sulfopyruvate + NADH + H+ (R07136, EC 1.1.1.37). Catalysed by malate dehydrogenase: VEJY3_01590.

Modules complete in this genome
- Cysteine biosynthesis, serine => cysteine (M00021)
- Methionine biosynthesis, aspartate => homoserine => methionine (M00017)
